Organism: Rattus norvegicus (translated from human by orthology)

Regulation collected from pathway and interaction resources:
Aurkb (Aurora kinase B) activates [this gene product] [HPRD, NCI-PID, PhosphoNetworks, PhosphoPoint, PhosphoSite, RLIMS-P, SIGNOR, Wang, dbPTM, iPTMnet, phosphoELM; PMID 10464286, 10469656, 12789343, 14722118, 15130946, 15537652, 16179389, 11350965, 11856369, 12082625, 12588998, 14583461, 16222244, 28137420, 12560483, 15681610, 15684425, 15851689, 16185088, 17924679, 19007248]
Prkaca activates [this gene product] [HPRD, PhosphoSite, SIGNOR, iPTMnet, phosphoELM; PMID 10464286, 12789343, 12805238, 12912980, 14583461, 14722118, 15249581, 15308689, 15537652, 15632059, 15851689, 16185088]
Carm1 (Histone-arginine methyltransferase CARM1) acts on [this gene product] [HINT, HPRD, dbPTM; PMID 26551522, 11751582, 15345777, 15471871, 16497732]
A6KCZ8 activates [this gene product] [HINT, IntAct, Lit-BM-17, SIGNOR; PMID 19834512, 33961781, 17403666, 19111658]
D4A5V8 acts on [this gene product] [HPRD, HPRD-phos, PhosphoPoint, PhosphoSite, SIGNOR, iPTMnet, phosphoELM; PMID 11278789, 20068231, 12917630, 15994958]
Rps6ka5 inhibits (majority of sources) or activates [this gene product] [SIGNOR, Wang, iPTMnet; PMID 10464286, 14625384, 15994958, 18508628]
A6JJR8 acts on [this gene product] [SIGNOR, phosphoELM; PMID 11278789, 12917630, 10806218]
Mapk1 acts on [this gene product] [SIGNOR, phosphoELM; PMID 11278789, 12917630, 15994958]
Mapk3 (Mitogen-activated protein kinase 3) acts on [this gene product] [SIGNOR, phosphoELM; PMID 11278789, 12917630, 15994958]
Mapk8 acts on [this gene product] [SIGNOR, phosphoELM; PMID 11278789, 12917630, 15994958]
Rps6ka1 inhibits [this gene product] [SIGNOR, iPTMnet; PMID 10464286, 14625384, 15994958]
Rps6ka3 inhibits [this gene product] [SIGNOR, iPTMnet; PMID 10464286, 14625384, 15994958]
A0A8I6A2T9 acts on [this gene product] [InnateDB, Sparser; PMID 12151336, 15642175]
Chuk acts on [this gene product] [InnateDB, SIGNOR; PMID 17643371, 12588998]
Kat2b inhibits [this gene product] [HPRD, SIGNOR; PMID 15616580, 34811519]
Rbbp4 inhibits [this gene product] [HINT, Wang; PMID 19410545, 33961781]
Sirt7 (NAD-dependent protein deacetylase sirtuin-7) activates [this gene product] [SIGNOR; PMID 22722849, 30653310]
Zmynd11 activates [this gene product] [Lit-BM-17, SIGNOR; PMID 24590075, 24675531]
A0A0G2K736 activates [this gene product] [SIGNOR; PMID 15620353]
A0A8I5ZYM4 inhibits [this gene product] [SIGNOR; PMID 18418385]
A0JPM8 activates [this gene product] [SIGNOR; PMID 19111658]
A6I6S6 activates [this gene product] [SIGNOR; PMID 30246379]
A6IA85 activates [this gene product] [SIGNOR; PMID 16603237]
Akt1 (RAC-alpha serine/threonine-protein kinase) inhibits [this gene product] [SIGNOR, iPTMnet; PMID 12588998]
Baz2b inhibits [this gene product] [SIGNOR; PMID 31999386]
Cbx1 activates [this gene product] [SIGNOR; PMID 19111658]
Chd2 activates [this gene product] [SIGNOR; PMID 26895424]
Chek1 (Serine/threonine-protein kinase Chk1) inhibits [this gene product] [PhosphoSite, SIGNOR, iPTMnet; PMID 18243098]
Dyrk3 (Dual specificity tyrosine-phosphorylation-regulated kinase 3) acts on [this gene product] [PhosphoSite; PMID 10644696]
Ep300 inhibits [this gene product] [SIGNOR; PMID 21131905]
Fyn inhibits [this gene product] [HPRD, PhosphoSite, SIGNOR, iPTMnet, phosphoELM; PMID 15537652]
Jmjd1c inhibits [this gene product] [SIGNOR; PMID 32034158]
Kat2a inhibits [this gene product] [SIGNOR; PMID 34811519]
Kdm3b inhibits [this gene product] [SIGNOR; PMID 16603237]
Kdm4c inhibits [this gene product] [SIGNOR; PMID 29207681]
Kdm5a activates [this gene product] [SIGNOR; PMID 30246379]
Kdm5b activates [this gene product] [SIGNOR; PMID 30246379]
Phf2 activates (majority of sources) or inhibits [this gene product] [SIGNOR; PMID 21532585]
Setd1b inhibits [this gene product] [SIGNOR; PMID 32546568]
Setdb2 activates [this gene product] [SIGNOR; PMID 20404330]
Signalling regulators without a cited paper, each inhibits [this gene product]: A0A8I6A306, A6KID6, Eed, Ezh2, Hdac1, Rbbp7, Suz12, Yy1 [Wang]
Signalling regulators without a cited paper, each activates [this gene product]: A6KLN8, Q6LED0 [KEGG-MEDICUS]; Aurkc, Incenp, Npy4r, Ppp2r5d [Wang]
Signalling regulators without a cited paper, each acts on [this gene product]: Dyrk1b, Dyrk2 [PhosphoSite]; Erbb2 [PhosphoPoint]; Jak2 [iPTMnet]
Foxp3 regulates transcription of [this gene product] [HTRIdb; PMID 20554955]
Binding partners, no direction known: A0A8I5ZJ57 [HINT, HPRD; PMID 15616580, 33961781]; A0A8I5ZUP3 [HINT, HPRD, IntAct; PMID 15664198, 23075851, 26167883, 33961781, 35489058, 35870648]; Atrx [HINT, Lit-BM-17; PMID 20211137, 21666679, 25538301, 33961781, 20110566, 20504901, 20651253, 24530302]; Bptf [HINT, HPRD, Lit-BM-17; PMID 16728978, 20953165, 16728976]; Cbx4 [DIP, Lit-BM-17; PMID 18927235, 26496610]; Chaf1a [HINT, IntAct; PMID 23075851, 33961781]; Daxx [HINT, HuRI, IntAct, Lit-BM-17; PMID 20211137, 20504901, 20651253, 23075851, 23142979, 24209620, 24530302, 27581705, 27626385, 33961781, 32296183]; Dnmt3a [HINT, IntAct, Lit-BM-17; PMID 19834512, 25383530]; [this gene product] [DIP, HINT; PMID 23075851, 21636898, 26167883, 26551522, 27358293, 28374988, 30287617, 30733384, 31519882, 32911480, 34569136, 35870648, 35981082, 37120012, 37757444, 37981206]; H4c2; Hist1h4m; H4c16 [HINT, IntAct; PMID 21636898, 23075851, 23142979, 24183680, 25408271, 26167883, 27338793, 27358293, 27581705, 28374988, 30287617, 30733384, 31519882, 32911480, 33857403, 35489058, 35870648, 35981082, 37120012, 37757444, 37981206]; Hira [BioGRID, HINT, HPRD; PMID 20211137, 19410545, 24209620, 33961781, 9731536]; Mllt3 [HINT, Lit-BM-17; PMID 25417107]; Parp1 [BioGRID, HINT; PMID 20525793, 28190768]; Ubn1 [BioGRID, HINT; PMID 26159857, 33961781]

Target: H3f3bl2
Identifier: A0A8I6A289